A KEGG organism pathway
Organism: Capilliphycus salinus (Prokaryotes > Bacteria > Cyanobacteriota > Capilliphycus)
Derived from the reference map by orthology, which does not show that the pathway is active here.
Only part of this genome's gene assignments is listed here.

Interactions and regulation (reference wiring, genes placed by orthology):
* Key: -> activation, -| inhibition, => induced expression, =| repressed expression, --- binding, -+- dissociation, ..> indirect effect, -/- lost interaction, ... state change.
* Nickel is linked to rppB (relation type not given)
* ACL6C3_15980 [nblS] -> nblR (phosphorylation)
* ACL6C3_23985 [pixJ]/ACL6C3_24010 [pixJ] -> ACL6C3_18890 [pixG] (phosphorylation)

Genes:
* cydB (ACL6C3_01585): cytochrome bd ubiquinol oxidase subunit II [K00426; EC 7.1.1.7]
* glsA (ACL6C3_10005): glutaminase [K01425; EC 3.5.1.2]
* kdpA (ACL6C3_05080): potassium-transporting ATPase potassium-binding subunit [K01546]
* kdpB (ACL6C3_05085): potassium-transporting ATPase ATP-binding subunit [K01547; EC 7.2.2.6]
* kdpC (ACL6C3_05105): potassium-transporting ATPase KdpC subunit [K01548]
* wecB (ACL6C3_19300): UDP-N-acetylglucosamine 2-epimerase (non-hydrolysing) [K01791; EC 5.1.3.14]
* glnA (ACL6C3_06500): glutamine synthetase [K01915; EC 6.3.1.2]
* ACL6C3_09440: SLBB domain-containing protein [K01991]
* dnaA (ACL6C3_05030): chromosomal replication initiator protein [K02313]
* cheB (ACL6C3_07905): two-component system, chemotaxis family, protein-glutamate methylesterase/glutaminase [K03412; EC 3.1.1.61, 3.5.1.44]
* msrP (ACL6C3_25355): methionine sulfoxide reductase catalytic subunit [K07147; EC 1.8.-.-]
* ACL6C3_15980: ATP-binding protein [K07769; EC 2.7.13.3]
* ACL6C3_02815: Crp/Fnr family transcriptional regulator [K10914]
* ACL6C3_15735: efflux RND transporter permease subunit [K11326]
* rppB (ACL6C3_15720): two-component system, OmpR family, Ni(II)-sensor and/or redox sensor kinase NrsS [K11328; EC 2.7.13.3]
* nblR (ACL6C3_10560): two-component system, OmpR family, response regulator NblR [K11332]
* ACL6C3_18890: response regulator [K11522]
* ACL6C3_23985: GAF domain-containing protein [K11525]
* ACL6C3_24010: GAF domain-containing protein [K11525]

Name of this pathway: Two-component system - Capilliphycus salinus
KEGG pathway csau02020
Class: Environmental Information Processing > Signal transduction
